Organism: Legionella drozanskii LLAP-1. Proteins placed by automatic annotation (unreviewed entries).

Sub-pathway: 2-amino-4-hydroxy-6-hydroxymethyl-7,8-dihydropteridine diphosphate from 7,8-dihydroneopterin triphosphate
Step 3 of 4: dihydroneopterin aldolase (EC 4.1.2.25). Genes: folB (Ldro_2392, A0A0W0SRZ8)
  7,8-dihydroneopterin = 6-hydroxymethyl-7,8-dihydropterin + glycolaldehyde [RHEA:10540]

Sub-pathway: 7,8-dihydrofolate from 2-amino-4-hydroxy-6-hydroxymethyl-7,8-dihydropteridine diphosphate and 4-aminobenzoate
Step 2 of 2: tetrahydrofolate synthase (EC 6.3.2.17); dihydrofolate synthase (EC 6.3.2.12). Genes: folC (Ldro_0703, A0A0W0T0S2)
  (6S)-5,6,7,8-tetrahydrofolyl-(gamma-L-Glu)(n) + L-glutamate + ATP = (6S)-5,6,7,8-tetrahydrofolyl-(gamma-L-Glu)(n+1) + ADP + phosphate + H(+) [RHEA:10580]
  7,8-dihydropteroate + L-glutamate + ATP = 7,8-dihydrofolate + ADP + phosphate + H(+) [RHEA:23584]
  (6R)-5,10-methylenetetrahydrofolyl-(gamma-L-Glu)(n) + L-glutamate + ATP = (6R)-5,10-methylenetetrahydrofolyl-(gamma-L-Glu)(n+1) + ADP + phosphate + H(+) [RHEA:51912]
  10-formyltetrahydrofolyl-(gamma-L-Glu)(n) + L-glutamate + ATP = 10-formyltetrahydrofolyl-(gamma-L-Glu)(n+1) + ADP + phosphate + H(+) [RHEA:51904]

Sub-pathway: 5,6,7,8-tetrahydrofolate from 7,8-dihydrofolate
Step 1 of 1: dihydrofolate reductase (EC 1.5.1.3). Genes: folA (Ldro_2675, A0A0W0SQ29)
  (6S)-5,6,7,8-tetrahydrofolate + NADP(+) = 7,8-dihydrofolate + NADPH + H(+) [RHEA:15009]

Not placed at a step:
Other members. Genes: folK (Ldro_0041, A0A0W0TDP2)

Pathway: tetrahydrofolate biosynthesis (cofactor biosynthesis) in Legionella drozanskii LLAP-1.
